Organism: Rattus norvegicus

## Transport
L-Cysteine: Extracellular Space => Cytosol; transporter in Cell Membrane

## Subunits
Neutral and basic amino acid transport protein rBAT (Slc3a1, UniProt Q62672). Involved in the high-affinity sodium-independent transport of cystine and neutral and dibasic amino acids (system B(0,+)-like activity). May function as an activator of SLC7A9 and be involved in the high-affinity reabsorption of cystine in the kidney proximal tubule.
b(0,+)-type amino acid transporter 1 (Slc7a9, UniProt Q4KM04). Involved in the high-affinity, sodium-independent transport of cystine and neutral and dibasic amino acids (system B(0,+)-like activity). Thought to be responsible for the high-affinity reabsorption of cystine in the kidney proximal tubule.

Enzyme or complex: Neutral and basic amino acid transport protein rBAT/B(0,+)-type amino acid transporter 1